# Secondary metabolism > terpenoids > carotenoid biosynthesis > carotenes > zeta-carotene isomerase (Z-ISO)

Organism: Sorghum bicolor
Source: MapMan bin assignment (PLAZA 5.0)

Genes assigned to this bin (1):
- LOC110429871 (15-cis-zeta-carotene isomerase, chloroplastic)

Identifier: 9.1.6.1.3
Parent bin: Secondary metabolism > terpenoids > carotenoid biosynthesis > carotenes
